MapMan bin: RNA processing > RNA modification > tRNA methylation > tRNA guanosine-methyltransferase (TRM3)
Species: Vaccinium macrocarpon
Database: MapMan bin assignment (PLAZA 5.0)
Identifier: 16.5.7.8
Parent bin: RNA processing > RNA modification > tRNA methylation

Genes assigned to this bin (2):
- vmacro17755
- vmacro17756
